1,2-propanediol degradation in Aeromonas hydrophila subsp. hydrophila ATCC 7966

Class: Polyol metabolism. Proteins placed by automatic annotation (unreviewed entries).

Member: phosphate propanoyltransferase (EC 2.3.1.222). Genes: AHA_1327 (A0KHW6)
  propanoyl-CoA + phosphate = propanoyl phosphate + CoA [RHEA:28046]
